Organism: Mycolicibacterium tusciae. Proteins placed by automatic annotation (unreviewed entries).

Sub-pathway: phosphatidylethanolamine from CDP-diacylglycerol
Step 2 of 2: phosphatidylserine decarboxylase (EC 4.1.1.65). Genes: psd (BST47_05240, A0A1X0JY81)
  a 1,2-diacyl-sn-glycero-3-phospho-L-serine + H(+) = a 1,2-diacyl-sn-glycero-3-phosphoethanolamine + CO2 [RHEA:20828]

Pathway: phosphatidylethanolamine biosynthesis (phospholipid metabolism) in Mycolicibacterium tusciae.
